# Cysteine and methionine metabolism - Thiomicrorhabdus lithotrophica
KEGG pathway tlh00270
Organism: Thiomicrorhabdus lithotrophica (Prokaryotes > Bacteria > other Gammaproteobacteria > Thiomicrorhabdus)
The steps and any description are KEGG's general ones. This genome's genes are matched to them by orthology.
Class: Metabolism > Amino acid metabolism

Cysteine and methionine are sulfur-containing amino acids. Cysteine is synthesized from serine through different pathways in different organism groups. In bacteria and plants, cysteine is converted from serine (via acetylserine) by transfer of hydrogen sulfide. In animals, methionine-derived homocysteine is used as sulfur source and its condensation product with serine (cystathionine) is converted to cysteine. Cysteine is metabolized to pyruvate in multiple routes. Methionine is an essential amino acid, which animals cannot synthesize. In bacteria and plants, methionine is synthesized from aspartate. S-Adenosylmethionine (SAM), synthesized from methionine and ATP, is a methyl group donor in many important transfer reactions including DNA methylation for regulation of gene expression. SAM may also be used to regenerate methionine in the methionine salvage pathway.

## Methionine biosynthesis, aspartate => homoserine => methionine (module M00017, partly present)
1. L-Aspartate => 4-Phospho-L-aspartate. ATP + L-Aspartate <=> ADP + 4-Phospho-L-aspartate (R00480, EC 2.7.2.4). Catalysed by aspartate kinase: NR989_02035, NR989_03375.
2. 4-Phospho-L-aspartate => L-Aspartate 4-semialdehyde. L-Aspartate 4-semialdehyde + Orthophosphate + NADP+ <=> 4-Phospho-L-aspartate + NADPH + H+ (R02291, EC 1.2.1.11). Catalysed by aspartate-semialdehyde dehydrogenase: NR989_07800.
3. L-Aspartate 4-semialdehyde <=> L-Homoserine. L-Homoserine + NAD+ <=> L-Aspartate 4-semialdehyde + NADH + H+ (R01773, EC 1.1.1.3). Catalysed by homoserine dehydrogenase: NR989_05870. Alternatively: L-Homoserine + NADP+ <=> L-Aspartate 4-semialdehyde + NADPH + H+ (R01775, EC 1.1.1.3). Catalysed by homoserine dehydrogenase: NR989_05870.
4. L-Homoserine <=> O-Succinyl-L-homoserine. Succinyl-CoA + L-Homoserine <=> CoA + O-Succinyl-L-homoserine (R01777, EC 2.3.1.46). Catalysed by homoserine O-acetyltransferase/O-succinyltransferase: NR989_09975.
5. O-Succinyl-L-homoserine => L-Cystathionine. Reaction R03260. No gene is listed for this step.
6. From the product of step 3: L-Homoserine => O-Phospho-L-homoserine. Reaction R01771. No gene is listed for this step.
7. O-Phospho-L-homoserine => L-Cystathionine. Reaction R13363. No gene is listed for this step.
8. L-Cystathionine => L-Homocysteine. L-Cystathionine + H2O <=> L-Homocysteine + Ammonia + Pyruvate (R01286, EC 4.4.1.13). Catalysed by cysteine-S-conjugate beta-lyase: NR989_11290.
9. L-Homocysteine => L-Methionine. 5-Methyltetrahydrofolate + L-Homocysteine <=> Tetrahydrofolate + L-Methionine (R00946, EC 2.1.1.13). Catalysed by 5-methyltetrahydrofolate--homocysteine methyltransferase: metH (NR989_01190).

## Cysteine biosynthesis, methionine => cysteine (module M00609, partly present)
1. L-Methionine => S-Adenosyl-L-methionine. Orthophosphate + Diphosphate + S-Adenosyl-L-methionine <=> ATP + L-Methionine + H2O (R00177, EC 2.5.1.6). Catalysed by S-adenosylmethionine synthetase: metK (NR989_09875).
2. S-Adenosyl-L-methionine => S-Adenosyl-L-homocysteine. Reaction R10404. No gene is listed for this step.
3. S-Adenosyl-L-homocysteine => S-Ribosyl-L-homocysteine. S-Adenosyl-L-homocysteine + H2O <=> S-Ribosyl-L-homocysteine + Adenine (R00194, EC 3.2.2.9). Catalysed by adenosylhomocysteine nucleosidase: mtnN (NR989_11205).
4. S-Ribosyl-L-homocysteine => L-Homocysteine. S-Ribosyl-L-homocysteine <=> (S)-4,5-Dihydroxypentane-2,3-dione + L-Homocysteine (R01291, EC 4.4.1.21). Catalysed by S-ribosylhomocysteine lyase: luxS (NR989_11200).
5. L-Homocysteine => L-Cystathionine. Reaction R10305. No gene is listed for this step.
6. L-Cystathionine <=> L-Cysteine. Reaction R01001. No gene is listed for this step.

## Further reactions
S-Adenosyl-L-methionine => S-Adenosylmethioninamine. S-Adenosyl-L-methionine + H+ <=> S-Adenosylmethioninamine + CO2 (R00178, EC 4.1.1.50). Catalysed by S-adenosylmethionine decarboxylase: speD (NR989_01680).
S-Adenosylmethioninamine => 5'-Methylthioadenosine. S-Adenosylmethioninamine + Putrescine <=> 5'-Methylthioadenosine + Spermidine (R01920, EC 2.5.1.16). Catalysed by spermidine synthase: speE (NR989_01685).
5'-Methylthioadenosine => 5-Methylthio-D-ribose. 5'-Methylthioadenosine + H2O <=> Adenine + 5-Methylthio-D-ribose (R01401, EC 3.2.2.9). Catalysed by adenosylhomocysteine nucleosidase: mtnN.
5'-Methylthioadenosine => S-Methyl-5-thio-D-ribose 1-phosphate. 5'-Methylthioadenosine + Orthophosphate <=> Adenine + S-Methyl-5-thio-D-ribose 1-phosphate (R01402, EC 2.4.2.28). Catalysed by purine-nucleoside/S-methyl-5'-thioadenosine phosphorylase / adenosine deaminase: pgeF (NR989_06615).
S-Adenosyl-L-methionine => S-Adenosyl-L-homocysteine. S-Adenosyl-L-methionine + DNA cytosine <=> S-Adenosyl-L-homocysteine + 5-Methylcytosine in DNA (R04858, EC 2.1.1.37). Catalysed by DNA (cytosine-5)-methyltransferase 1: NR989_07615, dcm (NR989_09210).
L-Serine <=> O-Acetyl-L-serine. L-Serine + Acetyl-CoA <=> O-Acetyl-L-serine + CoA (R00586, EC 2.3.1.30). Catalysed by serine O-acetyltransferase: cysE (NR989_08225).
Methanethiol => L-Methionine. O-Acetyl-L-homoserine + Methanethiol <=> L-Methionine + Acetate (R00651, EC 2.5.1.49). Catalysed by O-acetylhomoserine (thiol)-lyase: NR989_01610.
L-Homoserine => O-Acetyl-L-homoserine. Acetyl-CoA + L-Homoserine <=> CoA + O-Acetyl-L-homoserine (R01776, EC 2.3.1.31). Catalysed by homoserine O-acetyltransferase/O-succinyltransferase: NR989_09975.
O-Acetyl-L-homoserine => L-Homocysteine. O-Acetyl-L-homoserine + Hydrogen sulfide <=> L-Homocysteine + Acetate (R01287, EC 2.5.1.49). Catalysed by O-acetylhomoserine (thiol)-lyase: NR989_01610.
O-Acetyl-L-homoserine => L-Homocysteine. O-Acetyl-L-homoserine + Thiosulfate + Thioredoxin + H+ <=> L-Homocysteine + Sulfite + Thioredoxin disulfide + Acetate (R02026). Catalysed by O-acetylhomoserine (thiol)-lyase: NR989_01610.
2-Oxobutanoate <=> (S)-2-Aminobutanoate. (S)-2-Aminobutanoate + 2-Oxoglutarate <=> 2-Oxobutanoate + L-Glutamate (R10991, EC 2.6.1.42). Catalysed by branched-chain amino acid aminotransferase: NR989_08960.
(S)-2-Aminobutanoate => gamma-L-Glutamyl-L-2-aminobutyrate. ATP + L-Glutamate + (S)-2-Aminobutanoate <=> ADP + Orthophosphate + gamma-L-Glutamyl-L-2-aminobutyrate (R10993, EC 6.3.2.2). Catalysed by glutamate---cysteine ligase: gshA (NR989_09895).
O-Succinyl-L-homoserine => L-Homocysteine. O-Succinyl-L-homoserine + Hydrogen sulfide <=> L-Homocysteine + Succinate (R01288, EC 2.5.1.-). Catalysed by O-succinylhomoserine sulfhydrylase: NR989_07755.
L-Cysteine <=> Pyruvate. L-Cysteine + H2O <=> Hydrogen sulfide + Pyruvate + Ammonia (R00782, EC 4.4.1.13). Catalysed by cysteine-S-conjugate beta-lyase: NR989_11290.
3-Sulfino-L-alanine => 3-Sulfinylpyruvate. 3-Sulfino-L-alanine + 2-Oxoglutarate <=> 3-Sulfinylpyruvate + L-Glutamate (R02619, EC 2.6.1.1). Catalysed by aspartate aminotransferase: NR989_02575.
Mercaptopyruvate => Pyruvate. Mercaptopyruvate + Thioredoxin <=> Hydrogen sulfide + Pyruvate + Thioredoxin disulfide (R03105, EC 2.8.1.2). Catalysed by thiosulfate/3-mercaptopyruvate sulfurtransferase: NR989_04790, NR989_08725.
L-Cysteine <=> Mercaptopyruvate. L-Cysteine + 2-Oxoglutarate <=> Mercaptopyruvate + Glutamate (R00896, EC 2.6.1.1). Catalysed by aspartate aminotransferase: NR989_02575.
L-Cysteate <=> 3-Sulfopyruvate. L-Cysteate + 2-Oxoglutarate <=> 3-Sulfopyruvate + L-Glutamate (R02433, EC 2.6.1.1). Catalysed by aspartate aminotransferase: NR989_02575.
L-Cystine => Thiocysteine. L-Cystine + H2O <=> Pyruvate + Ammonia + Thiocysteine (R02408, EC 4.4.1.13). Catalysed by cysteine-S-conjugate beta-lyase: NR989_11290.
O-Phospho-L-serine <=> 3-Phosphonooxypyruvate. O-Phospho-L-serine + 2-Oxoglutarate <=> 3-Phosphonooxypyruvate + L-Glutamate (R04173, EC 2.6.1.52). Catalysed by phosphoserine aminotransferase: serC (NR989_05545).
O-Acetyl-L-serine => S-Sulfo-L-cysteine. O-Acetyl-L-serine + Thiosulfate <=> S-Sulfo-L-cysteine + Acetate (R03132, EC 2.5.1.144). Catalysed by S-sulfo-L-cysteine synthase (O-acetyl-L-serine-dependent): cysM (NR989_06160).
